# Chromatin organisation > DNA methylation > canonical RNA-directed DNA methylation pathway > DNA methylation accessory complex (DDR)

Organism: Arabidopsis thaliana
Source: MapMan bin assignment (Mercator4 X4, Ensembl Plants 39)

Chromatin organisation > DNA methylation > canonical RNA-directed DNA methylation pathway > DNA methylation accessory complex (DDR) > DRD1 component (1):
DRD1

Chromatin organisation > DNA methylation > canonical RNA-directed DNA methylation pathway > DNA methylation accessory complex (DDR) > DMS3 component (1):
- DMS3 (defective in meristem silencing 3)

Chromatin organisation > DNA methylation > canonical RNA-directed DNA methylation pathway > DNA methylation accessory complex (DDR) > RDM1 component (1):
RDM1

Identifier: 12.5.1.3
Parent bin: Chromatin organisation > DNA methylation > canonical RNA-directed DNA methylation pathway
Child terms with annotated genes: Chromatin organisation > DNA methylation > canonical RNA-directed DNA methylation pathway > DNA methylation accessory complex (DDR) > DRD1 component (1); Chromatin organisation > DNA methylation > canonical RNA-directed DNA methylation pathway > DNA methylation accessory complex (DDR) > DMS3 component (1); Chromatin organisation > DNA methylation > canonical RNA-directed DNA methylation pathway > DNA methylation accessory complex (DDR) > RDM1 component (1)
